Organism: Oryza sativa Kitaake
Source: MapMan bin assignment (PLAZA 5.0)

Genes assigned to this bin (2):
- OsKitaake06g236400
- OsKitaake02g104900

MapMan bin: Protein homeostasis > ubiquitin-proteasome system > ubiquitin-fold protein conjugation > ubiquitin conjugation (ubiquitylation) > ubiquitin-ligase E3 activities > RING-domain E3 ligase activities > E3 ubiquitin ligase (DA2)
Identifier: 19.2.2.1.4.3.6
Parent bin: Protein homeostasis > ubiquitin-proteasome system > ubiquitin-fold protein conjugation > ubiquitin conjugation (ubiquitylation) > ubiquitin-ligase E3 activities > RING-domain E3 ligase activities
